Organism: Halopseudomonas litoralis. Proteins placed by automatic annotation (unreviewed entries).

Sub-pathway: L-ectoine from L-aspartate 4-semialdehyde
Step 1 of 3: diaminobutyrate--2-oxoglutarate transaminase (EC 2.6.1.76). Genes: SAMN05216198_0805 (A0A1H1N4U9)
  L-2,4-diaminobutanoate + 2-oxoglutarate = L-aspartate 4-semialdehyde + L-glutamate [RHEA:11160]
Step 2 of 3: diaminobutyrate acetyltransferase (EC 2.3.1.178). Genes: ectA (SAMN05216198_0806, A0A1H1N6V3)
  L-2,4-diaminobutanoate + acetyl-CoA = (2S)-4-acetamido-2-aminobutanoate + CoA + H(+) [RHEA:16901]
Step 3 of 3: ectoine synthase (EC 4.2.1.108). Genes: ectC (SAMN05216198_0804, A0A1H1N428)
  (2S)-4-acetamido-2-aminobutanoate = L-ectoine + H2O [RHEA:17281]

Pathway: ectoine biosynthesis (amine and polyamine biosynthesis) in Halopseudomonas litoralis.
